Organism: Fonsecaea monophora. Proteins placed by automatic annotation (unreviewed entries).

Sub-pathway: all-trans-phytoene from geranylgeranyl diphosphate
Step 1 of 1: 15-cis-phytoene synthase (EC 2.5.1.32); lycopene beta-cyclase (EC 5.5.1.19). Genes: AYO21_10280 (A0A177EVW5)
  2 (2E,6E,10E)-geranylgeranyl diphosphate = 15-cis-phytoene + 2 diphosphate [RHEA:34475]
  gamma-carotene = all-trans-beta-carotene [RHEA:32239]
  all-trans-lycopene = gamma-carotene [RHEA:32219]

Pathway: phytoene biosynthesis (carotenoid biosynthesis) in Fonsecaea monophora.
